Organism: Thermodesulfitimonas autotrophica. Proteins placed by automatic annotation (unreviewed entries).

Member: acyl phosphate:glycerol-3-phosphate acyltransferase (EC 2.3.1.275). Genes: plsY (EDD75_2150, A0A3N5BG58)
  an acyl phosphate + sn-glycerol 3-phosphate = a 1-acyl-sn-glycero-3-phosphate + phosphate [RHEA:34075]
Member: phosphate acyltransferase (EC 2.3.1.274). Genes: plsX (EDD75_1704, A0A3N5B198)
  a fatty acyl-[ACP] + phosphate = an acyl phosphate + holo-[ACP] [RHEA:42292]

Pathway: phospholipid metabolism (lipid metabolism) in Thermodesulfitimonas autotrophica.
